A KEGG organism pathway
Organism: Candidatus Portiera aleyrodidarum BT-B-HRs (Prokaryotes > Bacteria > other Gammaproteobacteria > Portiera)
Derived from the reference map by orthology, which does not show that the pathway is active here.

[Genes]
  C530_165: 2-keto-3-deoxy-D-arabino-heptulosonate-7-phosphate synthase I alpha [K01626; EC 2.5.1.54]
  C530_244: Anthranilate synthase aminase component [K01657; EC 4.1.3.27]
  C530_245: Anthranilate synthase amidotransferase component [K01658; EC 4.1.3.27]
  C530_147: SecA ATPase RNA helicase [K03070; EC 7.4.2.8]
  C530_057: preprotein translocase subunit SecE [K03073]
  C530_089: preprotein translocase subunit SecY [K03076]

Name of this pathway: Quorum sensing - Candidatus Portiera aleyrodidarum BT-B-HRs
KEGG pathway ply02024
Class: Cellular Processes > Cellular community - prokaryotes
